Nitrogen metabolism in Tepidimicrobium xylanilyticum DSM 23310
Subsystem of EMBL GEMs Tepidimicrobium xylanilyticum DSM 23310, a genome-scale metabolic model of Tepidimicrobium xylanilyticum DSM 23310. It holds 5 reactions and 3 genes.
The model file names no subsystems; reactions are grouped by the subsystem or pathway that their identifiers have in BiGG, VMH, KEGG or MetaCyc, so a group may be only a fragment of its pathway.

- Allantoin + H2O => Allantoate + H+ in the cytosol. Allantoinase (EC 3.5.2.5), encoded by WP_093750309.1.
- ATP + CO2 + Ammonium <=> ADP + Carbamoyl phosphate + 2 H+ in the cytosol. Carbamate kinase (EC 2.7.2.2), encoded by WP_093750701.1 or WP_093751347.1.
- Menaquinol 8 [cytosol] + Nitrate [periplasm] => Menaquinone 8 [cytosol] + H2O [periplasm] + Nitrite [periplasm]. Nitrate reductase (Menaquinol-8) (periplasm) (EC 1.7.99.4), no gene assigned.
- 3 Menaquinol 8 [cytosol] + 2 H+ [periplasm] + Nitrite [periplasm] => 3 Menaquinone 8 [cytosol] + 2 H2O [periplasm] + Ammonium [periplasm]. Nitrite Reductase (Menaquinole-8, periplasm), no gene assigned.
- 2 H+ + H2O + (-)-Ureidoglycolate => CO2 + Glyoxylate + 2 Ammonium in the cytosol. Ureidoglycolate hydrolase (EC 3.5.3.19), no gene assigned.